EMBL GEMs endosymbiont TC1 of Trimyema compressum: Cysteine Metabolism
Organism: endosymbiont TC1 of Trimyema compressum
6 reactions and 6 genes.
The model file names no subsystems; reactions are grouped by the subsystem or pathway that their identifiers have in BiGG, VMH, KEGG or MetaCyc, so a group may be only a fragment of its pathway.

1. Alanyl aminopeptidase (cys-gly), EC 3.4.13.18
   Cys-Gly + H2O -> L-Cysteine + Glycine  (cytosol)
   Genes: WP_088369085.1 or WP_088369756.1 or WP_088370073.1

2. Cysteine Desulfhydrase, EC 4.4.1.8
   L-Cysteine + H2O -> Hydrogen sulfide + Ammonium + Pyruvate  (cytosol)
   Genes: WP_088370391.1

3. Cysteine desulfurase
   L-Cysteine -> L-Alanine + Sulfur  (cytosol)
   Genes: WP_088369756.1

4. Sulfate adenyltransferase, EC 2.7.7.4
   ATP + GTP + H2O + Sulfate -> Adenosine 5'-phosphosulfate + GDP + Phosphate + Diphosphate  (cytosol)
   Genes: WP_088369561.1

5. Serine O-acetyltransferase, EC 2.3.1.30
   Acetyl-CoA + L-Serine <-> O-Acetyl-L-serine + Coenzyme A  (cytosol)

6. O-acetyl-L-serine sulfhydrylase, EC 2.5.1.47
   O-Acetyl-L-serine + Thiosulfate -> Acetate + S-Sulfo-L-cysteine  (cytosol)
   Genes: WP_088369054.1

Genes: WP_088369085.1, WP_088369756.1, WP_088370073.1, WP_088370391.1, WP_088369561.1, WP_088369054.1